Clusters of the STRING functional association network
Organism: Thermoproteus tenax Kra 1

Transcription, DNA-templated: tbp, TTX_RS02590, tfs/rpoM, TTX_RS02855, rpoE1, TTX_RS03435, TTX_RS04720, tfb1, rpoP, rpoN, rpoD, rpoA2, rpoA1, rpoB, rpoH, rpoK, tfb4, rpoL, tfe, tfb2
RNA polymerase: TTX_RS02590, tfs/rpoM, rpoE1, rpoP, rpoN, rpoD, rpoA2, rpoA1, rpoB, rpoH, rpoK, rpoL
RNA polymerase: rpoE1, rpoP, rpoN, rpoD, rpoB, rpoH, rpoK
Basal transcription factors: tbp, tfb1, tfb4, tfe, tfb2
Mixed, incl. Antigen processing-Cross presentation, and Fatty acid biosynthesis: dltE, TTX_RS00450, TTX_RS01780, TTX_RS02245, cdc48-1, degQ, TTX_RS02395, mhpC, TTX_RS03260, ppa-2, TTX_RS03365, fabG-2, psmA, TTX_RS03995, sodA, sodA-2, TTX_RS04835, fadD, alkK, cdc48, hsp20, entB, TTX_RS07265, psmB2, fabG-5, pknA2, psmB1, TTX_RS10070
Mixed, incl. Antigen processing-Cross presentation, and KR domain: dltE, TTX_RS00450, degQ, mhpC, TTX_RS03260, ppa-2, TTX_RS03365, fabG-2, psmA, TTX_RS04835, cdc48, hsp20, TTX_RS07265, psmB2, fabG-5, pknA2, psmB1, TTX_RS10070
Proteasome, and PDZ superfamily: degQ, TTX_RS03260, psmA, psmB2, psmB1
Mixed, incl. Phospholipase D-like domain, and Phosphoprotein phosphatase activity: TTX_RS00450, mhpC, ppa-2, TTX_RS03365, pknA2, TTX_RS10070
Aldo/keto reductase family, and Response to superoxide: TTX_RS01780, TTX_RS02395, TTX_RS03995, sodA, sodA-2, fadD, alkK
DNA replication, and DNA repair: polB, mcm, rad2, rnhA, TTX_RS02600, gins, priS, pcnaA, TTX_RS03580, top6B, top6B-2, top6A, pcnaB, nth, epf1, TTX_RS05595, mre11, rad50, TTX_RS06680, rnhB, udgB, topA, polB2, rfc, TTX_RS07350, TTX_RS07625, priB, TTX_RS07635, TTX_RS07840, radA, trmM, udg, cdc6, rfcL, rfcS1, cc1, lig1, TTX_RS09240, polB-2, TTX_RS09555
Mixed, incl. DNA replication, and DNA topological change: polB, mcm, rad2, rnhA, priS, pcnaA, TTX_RS03580, top6B, top6B-2, top6A, pcnaB, epf1, TTX_RS05595, mre11, rad50, TTX_RS06680, rnhB, topA, polB2, rfc, TTX_RS07350, TTX_RS07625, priB, radA, trmM, cdc6, rfcL, rfcS1, cc1, lig1, TTX_RS09240, polB-2
DNA replication, and DNA topological change: polB, mcm, rad2, rnhA, priS, pcnaA, TTX_RS03580, top6B, top6B-2, top6A, pcnaB, TTX_RS05595, mre11, rad50, rnhB, topA, polB2, rfc, TTX_RS07350, priB, radA, trmM, cdc6, rfcL, rfcS1, lig1, polB-2
DNA replication, and Double-strand break repair: polB, mcm, rad2, priS, pcnaA, pcnaB, TTX_RS05595, mre11, rad50, topA, polB2, rfc, TTX_RS07350, priB, cdc6, rfcL, rfcS1, lig1, polB-2
DNA replication: polB, mcm, rad2, priS, pcnaA, pcnaB, polB2, priB, cdc6, rfcL, lig1, polB-2
Replisome, and Cell cycle: polB, mcm, priS, priB, cdc6
Mismatch repair, and Endodeoxyribonuclease activity, producing 5-phosphomonoesters: rad2, pcnaA, pcnaB, rfcL, lig1
Double-strand break repair, and Damaged DNA binding: TTX_RS05595, mre11, rad50, topA, TTX_RS07350
Base-excision repair, and Uracil-DNA glycosylase-like: nth, udgB, TTX_RS07635, TTX_RS07840, udg
EKC/KEOPS complex, and Methyltransferase domain: gcp, TTX_RS04410, TTX_RS04415, TTX_RS07565, TTX_RS08920
Mostly uncharacterized, incl. Phosphate transport system protein PhoU, and PUA domain: TTX_RS00785, TTX_RS02655, TTX_RS02660, TTX_RS02665, thi1, TTX_RS03235, TTX_RS03505, TTX_RS03510, TTX_RS03595, TTX_RS03985, TTX_RS07065, TTX_RS07070, trm, CoaE, TTX_RS07085, TTX_RS07090, TTX_RS07095, TTX_RS07100, TTX_RS08015, TTX_RS08025, TTX_RS09320, hflX, mbf1, TTX_RS09340, TTX_RS09940, TTX_RS09945
Mixed, incl. PUA domain, and Cro/C1-type helix-turn-helix domain: TTX_RS02655, TTX_RS02660, TTX_RS02665, thi1, TTX_RS03235, TTX_RS03985, TTX_RS07065, TTX_RS07070, trm, CoaE, TTX_RS07085, TTX_RS07090, TTX_RS07095, TTX_RS07100, TTX_RS08015, TTX_RS08025, TTX_RS09320, hflX, mbf1, TTX_RS09340
Mixed, incl. Coenzyme A biosynthetic process, and tRNA methylation: TTX_RS02655, TTX_RS02660, TTX_RS02665, TTX_RS03985, TTX_RS07065, TTX_RS07070, trm, CoaE, TTX_RS07085, TTX_RS07090, TTX_RS07095, TTX_RS07100
Mixed, incl. AAA domain, and Uncharacterised domain CHP00451: TTX_RS07065, TTX_RS07070, trm, CoaE, TTX_RS07085
Mixed, incl. PAC2 family, and Phosphate transport system protein PhoU: thi1, TTX_RS03235, TTX_RS08015, TTX_RS08025, TTX_RS09320, hflX, mbf1, TTX_RS09340
Mixed, incl. Vesicle-mediated transport, and Haloacid dehalogenase-like hydrolase: TTX_RS00785, TTX_RS03505, TTX_RS03510, TTX_RS03595, TTX_RS09940, TTX_RS09945
Mixed, incl. Polyprenyl synthetase, and TAT protein transport complex: TTX_RS03310, TTX_RS04690, tatC, rnz, TTX_RS08230, TTX_RS08235, TTX_RS09055, TTX_RS09060, TTX_RS09920, idsA, tatA
TAT protein transport complex, and TatD related DNase: TTX_RS03310, tatC, TTX_RS09920, idsA, tatA
Mostly uncharacterized, incl. Methyltransferase domain 25, and Transcription regulator AsnC-like: TTX_RS03645, tes, nusA, TTX_RS04990, TTX_RS07050, TTX_RS07055, TTX_RS07060, TTX_RS07790, TTX_RS07800, TTX_RS07805, TTX_RS09550
Mixed, incl. Transcription regulator AsnC-like, and DNA-templated transcription, termination: TTX_RS03645, tes, nusA, TTX_RS04990, TTX_RS09550
Proton transmembrane transport, and Alpha/Beta hydrolase fold: ppa, apeH-1, atpB, TTX_RS02490, atpD, atpK, atpC, TTX_RS03725, atpI-1, atpA, atpE, atpF, carS, TTX_RS08115, TTX_RS08120, TTX_RS08245, atpI-2
Proton transmembrane transport: ppa, atpB, atpD, atpK, atpC, TTX_RS03725, atpI-1, atpA, atpE, atpF, atpI-2
Proton-transporting two-sector ATPase complex: atpD, atpK, atpC, atpA, atpE, atpI-2
Mixed, incl. Queuine tRNA-ribosyltransferase-like, and Sm domain: TTX_RS09290, virB11, TTX_1932, lsm6, tgtA
Citrate cycle (TCA cycle), and Acid-thiol ligase activity: TTX_RS00715, oorCD, oorA, oorB, acs, lpd-1, acn, cis1,, TTX_RS02545, acs-4, aspC, sdhD/frdD, sdhC/frdC, sdhB/frdB, sdhA/frdA, sucC, sucD, acyP, TTX_RS05185, gdhA, frdA, frdB, acs-2, gdhA-2, TTX_RS05535, fumC, mdh, acs-3, oorB-2, oorCA, icd, prpD, prpB, cis2, mae, TTX_RS07970, oorB-3, oorCA-2, acs-2-2, fumB/ttdB, fumA/ttdA, oorC, oorD, oorA-2, oorB-4, acd-5, TTX_RS09745, oorB-5, oorA-3, oorD-2, oorC-2
Propanoate metabolism, and Acylphosphatase activity: TTX_RS00715, oorCD, oorA, oorB, acs, cis1,, TTX_RS02545, acs-4, acyP, TTX_RS05185, acs-2, TTX_RS05535, acs-3, TTX_RS07970, acs-2-2, oorC, oorD, oorA-2, oorB-4, acd-5, TTX_RS09745, oorB-5, oorA-3, oorD-2, oorC-2
Acid-thiol ligase activity, and Acylphosphatase activity: TTX_RS00715, acs, cis1,, acs-4, acyP, TTX_RS05185, acs-2, acs-3, TTX_RS07970, acs-2-2, acd-5, TTX_RS09745
Ligase-CoA domain, and AMP binding: TTX_RS00715, acs-2, TTX_RS07970, acd-5, TTX_RS09745
CoA-ligase activity: acs, cis1,, acs-4, acs-3, acs-2-2
Nitrotoluene degradation: oorC, oorD, oorA-2, oorB-4, oorB-5, oorA-3, oorD-2, oorC-2
Citrate cycle (TCA cycle): lpd-1, acn, aspC, sdhD/frdD, sdhC/frdC, sdhB/frdB, sdhA/frdA, sucC, sucD, gdhA, frdA, frdB, gdhA-2, fumC, mdh, oorB-2, oorCA, icd, cis2, mae, oorB-3, oorCA-2, fumB/ttdB, fumA/ttdA
